Glycogen biosynthesis in Sagittarius serpentarius

Class: Glycan biosynthesis. Proteins placed by automatic annotation (unreviewed entries).

Member: UTP--glucose-1-phosphate uridylyltransferase (EC 2.7.7.9). Genes: Ugp2 (SAGSER_R07944, A0A7L2HF76)
  alpha-D-glucose 1-phosphate + UTP + H(+) = UDP-alpha-D-glucose + diphosphate [RHEA:19889]
